Buchnera aphidicola (Lipaphis pseudobrassicae) Lps

Carbohydrate-active enzymes of this genome, by CAZy family (locus or protein name [GenBank protein]).
Taxonomy ID: 1258543
Lineage: cellular organisms; Bacteria; Pseudomonadati; Pseudomonadota; Gammaproteobacteria; Enterobacterales; Erwiniaceae; Buchnera; Buchnera aphidicola
Glycoside Hydrolases (GH) in 1 proteins; GlycosylTransferases (GT) in 3 proteins; Carbohydrate-Binding Modules (CBM) in 1 proteins

GH23
  D9V70_01355 [QCI22127.1]
GT28
  D9V70_01110 (MurG) [QCI22090.1]
GT51
  D9V70_01030 (MrcB) [QCI22079.1]
GT119
  D9V70_01115 (FtsW) [QCI22091.1]
CBM50
  D9V70_02155 [QCI22451.1]